Phospholipid metabolism in Kingdonia uniflora

Class: Lipid metabolism. Proteins placed by automatic annotation (unreviewed entries).

Other members. Genes: GIB67_019178 (A0A7J7MZM7)
